Ribosome 30S subunit in Candidatus Uzinura diaspidicola ASNER

Genome GCA_000331975.1 (Bacteroidota); 21 of 21 orthologous groups present.

- RpsA, Ribosomal protein S1 (COG0539): ASNER_082 (AGC66854.1, 457 aa)
- RpsB, Ribosomal protein S2 (COG0052): ASNER_144 (AGC66905.1, 248 aa)
- RpsC, Ribosomal protein S3 (COG0092): ASNER_157 (AGC66918.1, 238 aa)
- RpsD, Ribosomal protein S4 or related protein (COG0522): ASNER_175 (AGC66935.1, 199 aa)
- RpsE, Ribosomal protein S5 (COG0098): ASNER_167 (AGC66928.1, 174 aa)
- RpsF, Ribosomal protein S6 (COG0360): ASNER_262 (AGC67012.1, 126 aa)
- RpsG, Ribosomal protein S7 (COG0049): ASNER_148 (AGC66909.1, 163 aa)
- RpsH, Ribosomal protein S8 (COG0096): ASNER_164 (AGC66925.1, 131 aa)
- RpsI, Ribosomal protein S9 (COG0103): ASNER_143 (AGC66904.1, 131 aa)
- RpsJ, Ribosomal protein S10 (COG0051): ASNER_150 (AGC66911.1, 105 aa)
- RpsK, Ribosomal protein S11 (COG0100): ASNER_174 (AGC66934.1, 126 aa)
- RpsL, Ribosomal protein S12 (COG0048): ASNER_147 (AGC66908.1, 121 aa)
- RpsM, Ribosomal protein S13 (COG0099): ASNER_173 (AGC66933.1, 125 aa)
- RpsN, Ribosomal protein S14 (COG0199): ASNER_163 (AGC66924.1, 89 aa)
- RpsO, Ribosomal protein S15P/S13E (COG0184): ASNER_116 (AGC66881.1, 83 aa)
- RpsP, Ribosomal protein S16 (COG0228): ASNER_268 (AGC67016.1, 124 aa)
- RpsQ, Ribosomal protein S17 (COG0186): ASNER_159 (AGC66920.1, 84 aa)
- RpsR, Ribosomal protein S18 (COG0238): ASNER_261 (AGC67011.1, 99 aa)
- RpsS, Ribosomal protein S19 (COG0185): ASNER_155 (AGC66916.1, 90 aa)
- RpsT, Ribosomal protein S20 (COG0268): ASNER_256 (AGC67006.1, 105 aa)
- RpsU, Ribosomal protein S21 (COG0828): ASNER_029 (AGC66816.1, 65 aa)
